EMBL GEMs Succinimonas amylolytica DSM 2873: genome-scale metabolic model of Succinimonas amylolytica DSM 2873
Built automatically with CarveMe from the RefSeq genome (Machado et al. 2018, PMID 30192979).

The model has 1489 reactions, 1113 metabolites and 504 genes. Metabolites by compartment: cytosol 704, periplasm 239, extracellular space 170.
The model file names no subsystems; reactions are grouped by the subsystem or pathway that their identifiers have in BiGG, VMH, KEGG or MetaCyc, so a group may be only a fragment of its pathway.

Subsystems (reactions, genes):
- Exchange and demand reactions: 164, 0
- Transport, Inner Membrane: 139, 36
- Transport, Outer Membrane Porin: 137, 6
- Glycerophospholipid metabolism: 133, 13
- Cofactor and Prosthetic Group Biosynthesis: 107, 81
- Cell Envelope Biosynthesis: 103, 37
- Nucleotide Salvage Pathway: 78, 37
- Alternate Carbon Metabolism: 69, 37
- Lipopolysaccharide Biosynthesis / Recycling: 42, 24
- Transport: 40, 37
- Inorganic Ion Transport and Metabolism: 37, 17
- Membrane Lipid Metabolism: 35, 20
- Transport, extracellular: 35, 20
- Murein Recycling: 30, 19
- Arginine and proline metabolism: 22, 17
- Transport, Outer Membrane: 21, 6
- Purine and Pyrimidine Biosynthesis: 21, 18
- Tyrosine, Tryptophan, and Phenylalanine Metabolism: 21, 19
- Glycolysis / Gluconeogenesis: 19, 21
- Valine, leucine, and isoleucine metabolism: 15, 10
- Oxidative Phosphorylation: 14, 21
- Methionine Metabolism: 13, 10
- Threonine and Lysine Metabolism: 13, 13
- Murein Biosynthesis: 12, 7
- Folate Metabolism: 11, 6
- PHAs Metabolism: 10, 1
- Histidine metabolism: 10, 9
- Citric Acid Cycle: 9, 9
- Reactions with no subsystem: 9, 4
- Pyruvate metabolism: 8, 6
- Alanine and Aspartate Metabolism: 7, 7
- Pentose phosphate pathway: 7, 6
- Glycine and Serine Metabolism: 7, 6
- Cysteine Metabolism: 6, 10
- Aromatic Compound degradation: 5, 0
- Fatty Acid Metabolism: 4, 0
- Fatty acid synthesis: 4, 2
- Anaplerotic Reactions: 4, 4
- Methylglyoxal Metabolism: 3, 3
- Sulfur metabolism: 3, 0
- Glutamate metabolism: 3, 5
- Nitrogen metabolism: 3, 0
- Glycerolipid metabolism: 2, 3
- Carbohydrates and related molecules: 2, 1
- Wood Ljungadhl Pathway: 2, 2
- Nucleotides: 2, 1
- Membrane bioenergetics: 2, 1
- Pyrimidine metabolism: 2, 2
- Riboflavin metabolism: 2, 1
- Biomass and maintenance functions: 2, 3
- Amino acids and related molecules: 2, 1
- Respiration: 2, 1
- Glycine, serine, alanine, and threonine metabolism: 2, 1
- Carbohydrate Metabolism: 1, 1
- Alternate Carbon, Butanediol Metabolism: 1, 0
- Nucleotides and nucleic acids: 1, 0
- Coenzymes and prosthetic groups: 1, 1
- IMP Biosynthesis: 1, 1
- Nucleotide Metabolism: 1, 1
- TCA cycle: 1, 0
- Galactose metabolism: 1, 0
- Putative Transporters: 1, 0
- Glyoxylate Metabolism: 1, 1
- Calvin cycle/Pentose phosphate pathway: 1, 0
- Butanoate metabolism: 1, 0
- Energy Metabolism: 1, 0
- Lipids: 1, 2
- Fatty acid elongation: 1, 2
- Anaplerotic Pathway: 1, 0
- Respiratory chain: 1, 1
- Glycine, serine and threonine metabolism: 1, 0
- Starch and sucrose metabolism: 1, 1
- Fructose and mannose metabolism: 1, 1
- Polyprenyl Metabolism: 1, 1
- Inositol phosphate metabolism: 1, 0
- Nitrite metabolism: 1, 1
- Central Metabolism: 1, 0
- Folate biosynthesis: 1, 1
- Aromatic Acid Breakdown: 1, 2
- Vitamins and Cofactor Biosynthesis: 1, 1
- Starch metabolism: 1, 1
- Pentose and glucuronate interconversions: 1, 0
- Alanine, aspartate and glutamate metabolism: 1, 0
- FUM transport: 1, 1
- Lipopolysaccharide biosynthesis: 1, 1
- Cofactor and Prosthetic Group Metabolism: 1, 2
- Tryptophan metabolism: 1, 1

Biomass reaction Biomass reaction: 0.000215957 10-Formyltetrahydrofolate + 0.497466 L-Alanine + 0.000215957 S-Adenosyl-L-methionine + 0.286451 L-Arginine + 0.233442 L-Asparagine + 0.233442 L-Aspartate + 52.4155 ATP + 0.00504062 Calcium + 0.00504062 Chloride + 0.000557809 Coenzyme A + 9.68419e-05 Co2+ + 0.129292 CTP + 0.000686609 Cu2+ + 0.0886878 L-Cysteine + 0.0253397 DATP + 0.0261638 DCTP + 0.0261638 DGTP + 0.0253397 DTTP + 0.000215957 Flavin adenine dinucleotide oxidized + 0.00650293 Fe2+ + 0.00756142 Fe3+ + 0.254849 L-Glutamine + 0.254849 L-Glutamate + 0.59329 Glycine + 0.208303 GTP + 47.0666 H2O + 0.0917461 L-Histidine + 0.281354 L-Isoleucine + 0.189029 Potassium + 0.436303 L-Leucine + 0.332324 L-Lysine + 0.148832 L-Methionine + 0.00840103 Magnesium + 0.000215957 5,10-Methylenetetrahydrofolate + 0.000669178 Mn2+ + 9.68419e-05 Menaquinol 8 + 0.00177318 Nicotinamide adenine dinucleotide + 0.000432883 Nicotinamide adenine dinucleotide phosphate + 0.179414 L-Phenylalanine + 0.214074 L-Proline + 0.000215957 Pyridoxal 5'-phosphate + 0.000215957 Riboflavin + 0.208977 L-Serine + 0.004201 Sulfate + 0.000215957 5,6,7,8-Tetrahydrofolate + 0.000215957 Thiamine diphosphate + 0.245675 L-Threonine + 0.0550478 L-Tryptophan + 0.133541 L-Tyrosine + 0.0968419 Undecaprenyl-diphospho-N-acetylmuramoyl-(N-acetylglucosamine)-L-ala-D-glu-meso-2,6-diaminopimeloyl-D-ala-D-ala + 0.139553 UTP + 0.409798 L-Valine + 0.000330231 Zinc => 52.2462 ADP + 52.2462 H+ + 52.242 Phosphate + 0.749462 Diphosphate